L-tryptophan biosynthesis in Nonomuraea fuscirosea

Class: Amino-acid biosynthesis. Proteins placed by automatic annotation (unreviewed entries).

Sub-pathway: L-tryptophan from chorismate
Step 1 of 5: anthranilate synthase (EC 4.1.3.27). Genes: B0I32_104235 (A0A2T0N529)
  chorismate + L-glutamine = anthranilate + pyruvate + L-glutamate + H(+) [RHEA:21732]
Step 2 of 5: anthranilate phosphoribosyltransferase (EC 2.4.2.18). Genes: trpD (B0I32_109348, A0A2T0MYY0), trpD (B0I32_107212, A0A2T0N0Z5)
  N-(5-phospho-beta-D-ribosyl)anthranilate + diphosphate = 5-phospho-alpha-D-ribose 1-diphosphate + anthranilate [RHEA:11768]
Step 3 of 5: phosphoribosylanthranilate isomerase (EC 5.3.1.24). Genes: trpF (B0I32_104252, A0A2T0N562)
  N-(5-phospho-beta-D-ribosyl)anthranilate = 1-(2-carboxyphenylamino)-1-deoxy-D-ribulose 5-phosphate [RHEA:21540]
Step 4 of 5: indole-3-glycerol-phosphate synthase (EC 4.1.1.48). Genes: trpC (B0I32_112211, A0A2T0MV97)
  1-(2-carboxyphenylamino)-1-deoxy-D-ribulose 5-phosphate + H(+) = (1S,2R)-1-C-(indol-3-yl)glycerol 3-phosphate + CO2 + H2O [RHEA:23476]
Step 5 of 5: tryptophan synthase (EC 4.2.1.20). Genes: trpA (B0I32_112213, A0A2T0MV78), trpB (B0I32_112212, A0A2T0MVA1), trpA (B0I32_106124, A0A2T0N1X8), trpB (B0I32_106123, A0A2T0N221)
  (1S,2R)-1-C-(indol-3-yl)glycerol 3-phosphate + L-serine = D-glyceraldehyde 3-phosphate + L-tryptophan + H2O [RHEA:10532]
